Exchange and demand reactions in Paenibacillus terrigena DSM 21567
Subsystem of EMBL GEMs Paenibacillus terrigena DSM 21567, a genome-scale metabolic model of Paenibacillus terrigena DSM 21567. It holds 188 reactions.

Boundary reactions, extracellular space, both ways: (R)-Propane-1,2-diol; D-Glucose; H2O; 2',3'-Cyclic AMP; 2',3'-Cyclic CMP; 2',3'-Cyclic GMP; 2',3'-Cyclic UMP; 2-Dehydro-D-gluconate; H+; 2 Hydroxymethyl phenol; 2-Phosphoglycolate; L-Leucine; 3'-AMP; 3'-cmp; 3'-GMP; 3 Hydroxyphenylacetic acid; 3-Methylbutanoic acid; 3-Oxoadipate; L-alanine-D-glutamate-meso-2,6-diaminoheptanedioate; 3'-UMP; 4-Hydroxybenzaldehyde; L-Alanine; Chloride; Dextrin; L-Arabinose; L Arabinitol; 4-Aminobutanoate; Acetaldehyde; N-Acetyl-D-glucosamine; Acetate; Phosphate; Adenosine; Ammonium; Adenine; L-Malate; D-Alanyl-D-alanine; D-Alanine; Glycine; L-Serine; L-Threonine; L-Arginine; Allantoin; Cys-Gly; Maltose; Amylose (n=300 repeat units, alpha-1,4-glc); N-Acetyl-D-glucosamine(anhydrous)N-Acetylmuramic acid; D Arabinose; Fe3+; Arbutin; L-Lysine; Ornithine; Potassium; Beta-Alanine; Cellobiose; Methanol; R R 2 3 Butanediol; Butyrate (n-C4:0); Benzaldehyde; Benzoate; Calcium; 1,5-Diaminopentane; Choline sulfate; N,N'-diacetylchitobiose; Citrate; Magnesium; Mn2+; Co2+; Zinc; Succinate; Formate; Oxalate; CO2; Cu2+; Cu+; O2; L-Glutamate; Cytidine; Diacetyl; Deoxycytidine; Dimethyl sulfide; Dimethyl sulfoxide; Deoxyribose; D-Serine; D-Galacturonate; Ethanolamine; Ethanol; H2; Fe2+; D-Fructose; Fumarate; Sn-Glycero-3-phosphocholine; Sn-Glycero-3-phospho-1-inositol; Glycerophosphoserine; D-Galactose; Galactitol; D-Glucosamine; Reduced glutathione; D-Gluconate; D Gluconate; D-Glucuronate; Beta-1,3/1,4-glucan (Barley, n=6, Glc beta1->3,4 Glc); Beta-1,3/1,4-glucan (Barley, n=4, Glc beta1->3,4 Glc); Glycerol 3-phosphate; Glycine betaine; Glycogen (n=1500 repeat units) (glc alpha 1,4/6 glc); Glycerol; Guanosine; Oxidized glutathione; Hydrogen peroxide; Guanine; Hydrogen sulfide; 4-Hydroxyphenylacetate; Hydroquinone; Hypoxanthine; Taurine; L-Isoleucine; Lactose; L-alanine-L-glutamate; L-Lactate; Laminaribiose; Maltoheptaose; D-Mannose; Two linked disacharide pentapeptide murein units (uncrosslinked, middle of chain); Two disacharide linked murein units, pentapeptide crosslinked tetrapeptide (A2pm->D-ala) (middle of chain); Two disacharide linked murein units, pentapeptide corsslinked tripeptide (A2pm->A2pm) (middle of chain); Three linked disacharide pentapeptide murein units (uncrosslinked, middle of chain); Three disacharide linked murein units (pentapeptide crosslinked tetrapeptide (A2pm->D-ala) tetrapeptide corsslinked tetrapeptide (A2pm->D-ala)) (middle of chain); Two disacharide linked murein units, tetrapeptide corsslinked tetrapeptide (A2pm->D-ala) (middle of chain); Three disacharide linked murein units (tetrapeptide crosslinked tetrapeptide (A2pm->D-ala) & tetrapeptide corsslinked tetrapeptide (A2pm->D-ala)) (middle of chain); Two linked disacharide pentapeptide and tetrapeptide murein units (uncrosslinked, middle of chain); Two linked disacharide tetrapeptide murein units (uncrosslinked, middle of chain); Two linked disacharide tetrapeptide and tripeptide murein units (uncrosslinked, middle of chain); Two linked disacharide pentapeptide and tripeptide murein units (uncrosslinked, middle of chain); Melibiose; L-Methionine; L Methionine S oxide; Molybdate; Undecaprenyl-diphospho-N-acetylmuramoyl-(N-acetylglucosamine)-L-ala-D-glu-meso-2,6-diaminopimeloyl-D-ala-D-ala; Undecaprenyl diphosphate; Methanesulfonate; Nitrous oxide; Nitrogen; NMN; Nitrite; Nitrate; Nitric oxide; Uridine; Undecaprenyl diphosphate galactose-rhamnose-mannose-abequose-acetyl; Phenylacetic acid; Propionate (n-C3:0).
Boundary reactions, extracellular space, both ways: Phenylpropanoate; L-Prolinylglycine; O-Phospho-L-serine; Putrescine; Pyruvate; Sulfate; Urate; L-Valine; Raffinose; Spermidine; Urea; D-Ribose; L-Rhamnose; Salmochelin-S4-Fe-III; Salmochelin-S4; Salicin; D-Sorbitol; Sulfite; Sulfur; Thymidine; Toluene; Thiosulfate; Undecaprenyl phosphate; Uracil; Xanthine; Xylan (4 backbone units, 1 glcur side chain); Xylotriose; D-Xylose; Xylobiose.
Boundary reactions, cytosol, leaves the system: 2-Octaprenyl-6-hydroxyphenol; P-Cresol; 4-Hydroxy-benzyl alcohol; 5'-deoxyribose; Bis-molybdopterin guanine dinucleotide; Heme O; 4-hydroxy-5-methyl-3(2H)-furanone; Lipoate (protein bound); Siroheme.